Alanine and Aspartate Metabolism in Tardiphaga robiniae Vaf 07
Subsystem of EMBL GEMs Tardiphaga robiniae Vaf 07, a genome-scale metabolic model of Tardiphaga robiniae Vaf 07. It holds 8 reactions and 13 genes.
The model file names no subsystems; reactions are grouped by the subsystem or pathway that their identifiers have in BiGG, VMH, KEGG or MetaCyc, so a group may be only a fragment of its pathway.

1. Alanine racemase, EC 5.1.1.1
   L-Alanine <-> D-Alanine  (cytosol)
   Genes: WP_068737992.1 or WP_081421781.1

2. D-Amino acid dehydrogenase, EC 1.4.99.1
   D-Alanine + FAD + H2O -> FADH2 + Ammonium + Pyruvate  (cytosol)
   Genes: WP_068737990.1

3. L-alanine transaminase, EC 2.6.1.2
   2-Oxoglutarate + L-Alanine <-> L-Glutamate + Pyruvate  (cytosol)
   Genes: WP_068734639.1 or WP_068736569.1

4. Aspartate transaminase, EC 2.6.1.1
   2-Oxoglutarate + L-Aspartate <-> L-Glutamate + Oxaloacetate  (cytosol)
   Genes: WP_068730585.1 or WP_068731379.1 or WP_068736661.1

5. E L-alanine-alpha-keto acid aminotransferase, EC 2.6.1.12
   L-Alanine + Oxaloacetate <-> L-Aspartate + Pyruvate  (cytosol)
   Genes: WP_068737671.1

6. Asparagine synthase (glutamine-hydrolysing), EC 6.3.5.4
   L-Aspartate + ATP + L-Glutamine + H2O -> AMP + L-Asparagine + L-Glutamate + H+ + Diphosphate  (cytosol)
   Genes: WP_068730610.1 or WP_068737776.1

7. L-aspartate oxidase, EC 1.4.3.2
   L-Aspartate + H2O + O2 -> Hydrogen peroxide + Ammonium + Oxaloacetate  (cytosol)
   Genes: WP_068737325.1

8. L-aspartase, EC 4.3.1.1
   L-Aspartate -> Fumarate + Ammonium  (cytosol)
   Genes: WP_068736737.1